A KEGG organism pathway
Organism: Leclercia sp. W17 (Prokaryotes > Bacteria > Enterobacteria > Leclercia)
Derived from the reference map by orthology, which does not show that the pathway is active here.

Reaction sequence 1:
Step 1: Ascorbate => L-Ascorbate 6-phosphate. Protein N(pi)-phospho-L-histidine + Ascorbate <=> Protein histidine + L-Ascorbate 6-phosphate (R07671, EC 2.7.1.194). Catalysed by ascorbate PTS system EIIA or EIIAB component: cmtB (DVA44_19075), DVA44_21625; ascorbate PTS system EIIB component: DVA44_00085, DVA44_19080, DVA44_21630; ascorbate PTS system EIIC component: DVA44_00090, DVA44_19085, DVA44_21635.
Step 2: L-Ascorbate 6-phosphate => 3-Dehydro-L-gulonate 6-phosphate. L-Ascorbate 6-phosphate + H2O <=> 3-Dehydro-L-gulonate 6-phosphate (R07677, EC 3.1.1.-). Catalysed by L-ascorbate 6-phosphate lactonase: DVA44_21640.
Step 3: 3-Dehydro-L-gulonate 6-phosphate => L-Xylulose 5-phosphate. 3-Dehydro-L-gulonate 6-phosphate + H+ <=> L-Xylulose 5-phosphate + CO2 (R07125, EC 4.1.1.85). Catalysed by 3-dehydro-L-gulonate-6-phosphate decarboxylase: DVA44_21620.
Step 4: L-Xylulose 5-phosphate => L-Ribulose 5-phosphate. L-Ribulose 5-phosphate <=> L-Xylulose 5-phosphate (R03244, EC 5.1.3.22). Catalysed by L-ribulose-5-phosphate 3-epimerase: DVA44_21615.
Step 5: L-Ribulose 5-phosphate <=> D-Xylulose 5-phosphate (R05850, EC 5.1.3.4). Catalysed by L-ribulose-5-phosphate 4-epimerase: araD (DVA44_20300), DVA44_21610.

Reaction sequence 2:
Step 1: UDP-glucose => UDP-glucuronate. UDP-glucose + H2O + 2 NAD+ <=> UDP-glucuronate + 2 NADH + 2 H+ (R00286, EC 1.1.1.22). Catalysed by UDPglucose 6-dehydrogenase: DVA44_07990.
Step 2: UDP-glucuronate <=> UDP-D-galacturonate (R01385, EC 5.1.3.6). Catalysed by UDP-glucuronate 4-epimerase: DVA44_07995.

Further reactions:
* D-Glucuronolactone <=> D-Glucarate. D-Glucuronolactone + NAD+ + 2 H2O <=> D-Glucarate + NADH + H+ (R02957, EC 1.2.1.3). Catalysed by aldehyde dehydrogenase (NAD+): DVA44_21060.
* D-Glucarate <=> 5-Dehydro-4-deoxy-D-glucarate. D-Glucarate <=> 5-Dehydro-4-deoxy-D-glucarate + H2O (R02752, EC 4.2.1.40). Catalysed by glucarate dehydratase: gudD (DVA44_04710).
* 2,5-Dioxopentanoate <=> 2-Oxoglutarate. 2,5-Dioxopentanoate + NADP+ + H2O <=> 2-Oxoglutarate + NADPH + H+ (R00264, EC 1.2.1.3). Catalysed by aldehyde dehydrogenase (NAD+): DVA44_21060.
* 5-Dehydro-4-deoxy-D-glucarate <=> 2-Hydroxy-3-oxopropanoate + Pyruvate. 5-Dehydro-4-deoxy-D-glucarate <=> Pyruvate + 2-Hydroxy-3-oxopropanoate (R02754, EC 4.1.2.20). Catalysed by 2-dehydro-3-deoxyglucarate aldolase: DVA44_02960.
* 2-Hydroxy-3-oxopropanoate + Pyruvate <=> 2-Dehydro-3-deoxy-D-glucarate (R03277, EC 4.1.2.20). Catalysed by 2-dehydro-3-deoxyglucarate aldolase: DVA44_02960.
* D-Glucarate <=> 2-Dehydro-3-deoxy-D-glucarate. D-Glucarate <=> 2-Dehydro-3-deoxy-D-glucarate + H2O (R08056, EC 4.2.1.40). Catalysed by glucarate dehydratase: gudD.
* D-Galactarate <=> 5-Dehydro-4-deoxy-D-glucarate. D-Galactarate <=> 5-Dehydro-4-deoxy-D-glucarate + H2O (R05608, EC 4.2.1.42). Catalysed by galactarate dehydratase: garD (DVA44_02950).

Name of this pathway: Ascorbate and aldarate metabolism - Leclercia sp. W17
KEGG pathway lee00053
Class: Metabolism > Carbohydrate metabolism

Modules complete in this genome:
* Ascorbate degradation, ascorbate => D-xylulose-5P (M00550)
* UDP-GlcA/GalA biosynthesis, UDP-Glc => UDP-GlcA => UDP-GalA (M00999)
